Clusters of the STRING functional association network
Organism: Mesocricetus auratus
Each line gives the genes, then the name.

Was, Arpc2, Arpc1b, Actr2, Actr3b, Scrn2, Arpc5, Nckipsd, Arpc4, ENSMAUP00000014306, Actr3, Arpc1a, Gpbar1, Arpc5l -> Arp2/3 protein complex, and WASP family, EVH1 domain
Ankrd29, Cdh22, Greb1l, Caap1, Tmem241 -> Mixed, incl. GREB1 N-terminal region, and Negative regulation of cysteine-type endopeptidase activity involved in apoptotic signaling pathway
ENSMAUP00000004825, Clstn2, Sinhcaf, Bahcc1, Tmem52 -> Protein Family FAM60A, and Transmembrane protein 52
Arpc2, Arpc1b, Actr2, Actr3b, Arpc5, Arpc4, Actr3, Arpc5l -> Arp2/3 protein complex
Olfr1032, Mtfr1l, Tatdn2, Mblac1, Pdxdc1, LOC101823695, Prrc1, Shld2, Tatdn3, Armc1, Shld1, Traip, Ppp1r35 -> Mixed, incl. 3-5 ssDNA/RNA exonuclease TatD-like, and Inosine triphosphate pyrophosphatase-like
Tatdn2, Mblac1, Pdxdc1, Tatdn3, Traip, Ppp1r35 -> Mixed, incl. 3-5 ssDNA/RNA exonuclease TatD-like, and Positive regulation of centriole elongation
Srek1ip1, Frg1, CUNH12orf73, Cebpzos, Fam50b, Pcare, Rp9, CUNH16orf58, LOC101830980, Smim15, A930003A15Rik, Nkapd1, Sfxn2, Errfi1, LOC101824603, Sfxn3, Cir1 -> Mostly uncharacterized, incl. Serine import into mitochondrion, and XAP5 protein
Frg1, Fam50b, Rp9, LOC101830980, Nkapd1, Cir1 -> Mixed, incl. XAP5 protein, and Fascin domain
Srek1ip1, CUNH12orf73, Smim15, Sfxn2, LOC101824603, Sfxn3 -> Mixed, incl. Serine import into mitochondrion, and Cellular repressor of E1A-stimulated genes (CREG)
Rmnd5a, Cic, Zmynd19, Ypel5, Fam217a, Cilp2, Ypel2, Jrk, LOC101830431, Ranbp10, Ccdc191, Klf9, Lrif1, Ypel3, LOC101834439, Ranbp9, Hbp1, Atxn1, N4bp3, Bcl2l15, Bbx, Ahdc1, Gid4, Cytl1, Maco1, Rsbn1, Dedd2, Wdr26, Pi15, Ypel4, Rmnd5b, Crispld2, Atxn1l, Scai, Mkln1, Gid8, Cmah, Ypel1, Rsbn1l, Nans, Spryd3, Glipr1l2, Ranbp10-2, Armc8, 1700016C15Rik, C87436, Fam180a, Cmas, Crispld1, 4930558K02Rik, Glipr1l1 -> Mixed, incl. CTLH, C-terminal LisH motif, and CAP domain
Rmnd5a, Cic, Zmynd19, Ypel5, Cilp2, Ypel2, Jrk, LOC101830431, Ranbp10, Ccdc191, Klf9, Ypel3, LOC101834439, Ranbp9, Hbp1, Atxn1, N4bp3, Bcl2l15, Bbx, Gid4, Cytl1, Maco1, Rsbn1, Dedd2, Wdr26, Pi15, Ypel4, Rmnd5b, Crispld2, Atxn1l, Mkln1, Gid8, Cmah, Ypel1, Rsbn1l, Nans, Spryd3, Glipr1l2, Ranbp10-2, Armc8, C87436, Fam180a, Cmas, Crispld1, 4930558K02Rik, Glipr1l1 -> Mixed, incl. CTLH, C-terminal LisH motif, and CAP domain
Rmnd5a, Zmynd19, Ypel5, Ypel2, Jrk, LOC101830431, Ranbp10, Klf9, Ypel3, LOC101834439, Ranbp9, N4bp3, Gid4, Maco1, Dedd2, Wdr26, Pi15, Ypel4, Rmnd5b, Crispld2, Mkln1, Gid8, Cmah, Ypel1, Nans, Spryd3, Glipr1l2, Ranbp10-2, Armc8, Fam180a, Cmas, Glipr1l1 -> Mixed, incl. CTLH, C-terminal LisH motif, and Yippee family
Rmnd5a, Zmynd19, Ypel5, Ypel2, Ranbp10, Klf9, Ypel3, LOC101834439, Ranbp9, N4bp3, Gid4, Wdr26, Ypel4, Rmnd5b, Mkln1, Gid8, Ypel1, Spryd3, Glipr1l2, Ranbp10-2, Armc8 -> Mixed, incl. CTLH, C-terminal LisH motif, and Yippee family
Rmnd5a, Ypel5, Ypel2, Ranbp10, LOC101834439, Ranbp9, N4bp3, Gid4, Wdr26, Ypel4, Rmnd5b, Mkln1, Gid8, Spryd3, Ranbp10-2, Armc8 -> Mixed, incl. CTLH, C-terminal LisH motif, and Yippee family
Rmnd5a, Ypel5, Ranbp10, Ranbp9, Gid4, Wdr26, Rmnd5b, Mkln1, Gid8, Ranbp10-2, Armc8 -> CT11-RanBPM, and GID complex
Rmnd5a, Ranbp9, Gid4, Wdr26, Gid8, Armc8 -> CTLH, C-terminal LisH motif, and GID complex
LOC101830431, Cmah, Nans, Cmas, Glipr1l1 -> Mixed, incl. Crisp, and Venom allergen 5-like
Cic, Ccdc191, Hbp1, Atxn1, Bcl2l15, Bbx, Rsbn1, Atxn1l, Rsbn1l, C87436, 4930558K02Rik -> Mixed, incl. Ataxin, AXH domain, and RSBN1/Dpy-21
Cic, Hbp1, Atxn1, Bbx, Atxn1l, 4930558K02Rik -> Ataxin, AXH domain, and High mobility group
Fam217a, Lrif1, Ahdc1, Scai, 1700016C15Rik -> Mixed, incl. FAM217 family, and Domain of unknown function DUF4683
Tigd2, Hdgfl2, Syap1, Hdgfl1, Map3k4, Tigd5, Hdgf, Hmgn1, Txndc15, Pgpep1l, ENSMAUP00000009809, Rwdd2b, Ttc23, Gadd45a, Gadd45b, Pogk, Tigd3, Hmgxb3, Gadd45g, Tigd4, Tlcd2, Mob3a -> Mixed, incl. DDE transposase sub-family, and Growth arrest and DNA damage-inducible protein GADD45
Tigd2, Hdgfl2, Map3k4, Tigd5, Hdgf, ENSMAUP00000009809, Rwdd2b, Gadd45a, Gadd45b, Pogk, Tigd3, Hmgxb3, Gadd45g, Tigd4 -> Mixed, incl. DDE transposase sub-family, and Growth arrest and DNA damage-inducible protein GADD45
Tigd2, Hdgfl2, Hdgf, ENSMAUP00000009809, Pogk, Tigd3 -> DDE transposase sub-family, and H3K9me3 modified histone binding
Map3k4, Rwdd2b, Gadd45a, Gadd45b, Gadd45g -> Growth arrest and DNA damage-inducible protein GADD45, and Primary sex determination
Syap1, Txndc15, Pgpep1l, Ttc23, Tlcd2, Mob3a -> Mixed, incl. Pyroglutamyl-peptidase activity, and Tetratricopeptide repeat protein TTC23/TTC23L
Sh2d6, Ssxa1, Tex13c3, Prcd, Igip, Clec12b, LOC101842228, Ly6l, Dram2, ENSMAUP00000007556, Elmod3, Elmod1, Ccdc66, Ccdc121, Radx, Peg3, Elf4, Mest, Ms4a13, LOC101837709, Bpifa3, Fam71a, Gm13539, LOC101842768, Fam24b, Bcl2l12, Akna, Bex4, Rad51ap2, Dzip3, Flvcr2, Flvcr1, 4930522H14Rik, Rnf207, Flywch2, Cfap47, Tmem269, Gimd1, Lbhd2, Tppp2, Iqcf6, Scimp, Dppa5a, Dram1 -> Mostly uncharacterized, incl. Brain-expressed X-linked protein, and Heme export
Sh2d6, Ssxa1, Tex13c3, Igip, Dram2, Elmod3, Elmod1, Ccdc121, Radx, Peg3, Elf4, Mest, Ms4a13, LOC101837709, Bpifa3, Bcl2l12, Akna, Bex4, Rad51ap2, Dzip3, Flvcr2, Flvcr1, 4930522H14Rik, Flywch2, Tmem269, Tppp2, Scimp, Dram1 -> Mostly uncharacterized, incl. Brain-expressed X-linked protein, and Heme export
Ssxa1, Tex13c3, Elmod3, Elmod1, Elf4, Ms4a13, LOC101837709, Bpifa3, Bcl2l12, Akna, Bex4, Dzip3, Flywch2, Scimp -> Mixed, incl. Brain-expressed X-linked protein, and ELMO domain
Elf4, LOC101837709, Bpifa3, Bcl2l12, Bex4, Dzip3, Flywch2 -> Mixed, incl. Brain-expressed X-linked protein, and E3 ubiquitin-protein ligase TTC3/DZIP3 domain
Igip, Dram2, Ccdc121, Radx, Peg3, Mest, Rad51ap2, Flvcr2, Flvcr1, 4930522H14Rik, Tmem269, Tppp2, Dram1 -> Mixed, incl. Heme export, and Frag1/DRAM/Sfk1 family
Igip, Ccdc121, Radx, Rad51ap2, 4930522H14Rik, Tmem269, Tppp2 -> Mixed, incl. p25-alpha , and RAD51 interacting motif
Dram2, Peg3, Mest, Flvcr2, Flvcr1, Dram1 -> Heme export, and Frag1/DRAM/Sfk1 family
Wasf3, Cyfip2, Wasf2, Cyfip1, Wasf1, Gm732, Abi2, ENSMAUP00000018366, Nckap1, Nckap1l, Abi1, Baiap2, Brk1 -> SCAR complex
Prcd, Clec12b, LOC101842228, Ly6l, ENSMAUP00000007556, Ccdc66, Fam71a, Gm13539, LOC101842768, Fam24b, Rnf207, Gimd1, Lbhd2, Iqcf6, Dppa5a -> Mixed, incl. Cystatin-like domain, and LBH domain
Ly6l, ENSMAUP00000007556, Fam71a, Gm13539, Fam24b, Dppa5a -> Mixed, incl. Protein of unknown function (DUF3699) , and Ly-6 antigen / uPA receptor -like domain
Prcd, LOC101842228, Ccdc66, LOC101842768, Lbhd2, Iqcf6 -> Mixed, incl. LBH domain, and Coiled-coil domain-containing protein 66
Wasf3, Cyfip2, ENSMAUP00000018366, Nckap1l, Abi1 -> SCAR complex
Sectm1a, Olfr1340, LOC101832786, CUNH2orf74, 4933417A18Rik, Znrd1as, Olfr354, Fam71e1, Odaph, Clpsl2, A530016L24Rik, Cd7, 4930505A04Rik, CUNH17orf98, Ly6e, LOC101823617, CUNH19orf48, LOC101839501, Mroh4, Btnl1, Olfr1370, 2310030G06Rik, Fam228a, Prame, Ggnbp1, Cend1, LOC101836701, CUNH20orf144 -> Mostly uncharacterized, incl. Secreted and transmembrane protein 1, and Colipase-like
Olfr1340, CUNH2orf74, 4933417A18Rik, Znrd1as, Fam71e1, Odaph, Clpsl2, A530016L24Rik, 4930505A04Rik, CUNH17orf98, LOC101823617, CUNH19orf48, LOC101839501, Mroh4, Btnl1, Olfr1370, 2310030G06Rik, Fam228a, Prame, Ggnbp1, CUNH20orf144 -> Mostly uncharacterized, incl. Colipase-like, and Protein FAM228
Olfr1340, Odaph, Clpsl2, A530016L24Rik, LOC101823617, CUNH19orf48, LOC101839501, Mroh4, Btnl1, 2310030G06Rik, Fam228a, Prame, Ggnbp1, CUNH20orf144 -> Mostly uncharacterized, incl. Colipase-like, and Protein FAM228
